Organism: Paracidovorax konjaci. Proteins placed by automatic annotation (unreviewed entries).

Member: molybdopterin synthase (EC 2.8.1.12). Genes: SAMN04489710_101322 (A0A1I1RRS7)
  2 [molybdopterin-synthase sulfur-carrier protein]-C-terminal-Gly-aminoethanethioate + cyclic pyranopterin phosphate + H2O = molybdopterin + 2 [molybdopterin-synthase sulfur-carrier protein]-C-terminal Gly-Gly + 2 H(+) [RHEA:26333]
Member: molybdopterin adenylyltransferase (EC 2.7.7.75). Genes: SAMN04489710_11751 (A0A1I1YET3)
  molybdopterin + ATP + H(+) = adenylyl-molybdopterin + diphosphate [RHEA:31331]
Member: molybdopterin molybdotransferase (EC 2.10.1.1). Genes: SAMN04489710_101316 (A0A1I1RYR5), SAMN04489710_10399 (A0A1I1T398)
  adenylyl-molybdopterin + molybdate = Mo-molybdopterin + AMP + H(+) [RHEA:35047]
Member: GTP 3',8-cyclase (EC 4.1.99.22). Genes: moaA (SAMN04489710_10396, A0A1I1T9V8)
  GTP + AH2 + S-adenosyl-L-methionine = (8S)-3',8-cyclo-7,8-dihydroguanosine 5'-triphosphate + 5'-deoxyadenosine + L-methionine + A + H(+) [RHEA:49576]
Member: cyclic pyranopterin monophosphate synthase (EC 4.6.1.17). Genes: moaC (SAMN04489710_108155, A0A1I1W6J7)
  (8S)-3',8-cyclo-7,8-dihydroguanosine 5'-triphosphate = cyclic pyranopterin phosphate + diphosphate [RHEA:49580]

Pathway: molybdopterin biosynthesis (cofactor biosynthesis) in Paracidovorax konjaci.
